AGORA2 Lactobacillus panis DSM 6035: Butanoate metabolism
Organism: Lactobacillus panis DSM 6035
5 reactions and 5 genes.
Reactions are grouped by the subsystem they have in other AGORA2 strains.

- (S)-2-Acetolactate + proton -> (R)-Acetoin + Carbon dioxide in the cytoplasm. acetolactate decarboxylase (EC 4.1.1.5), encoded by FD32_RS00515. MetaNetX MNXR79588.
- R R 2 3 Butanediol + Nicotinamide adenine dinucleotide <-> (R)-Acetoin + proton + Nicotinamide adenine dinucleotide - reduced in the cytoplasm. R R butanediol dehydrogenase (EC 1.1.1.4), encoded by FD32_RS08120. MetaNetX MNXR79587.
- Acetoacetyl-CoA + proton + Nicotinamide adenine dinucleotide phosphate - reduced -> (S)-3-hydroxybutanoyl-CoA(4-) + Nicotinamide adenine dinucleotide phosphate in the cytoplasm. acetoacetyl-CoA reductase reversible, encoded by FD32_RS06750.
- Water + Nicotinamide adenine dinucleotide + Succinic semialdehyde <-> 2 proton + Nicotinamide adenine dinucleotide - reduced + Succinate in the cytoplasm. succinate-semialdehyde dehydrogenase (NAD), reversible (EC 1.2.1.16, 1.2.1.24), encoded by FD32_RS04190 or FD32_RS06890. MetaNetX MNXR4909.
- Water + Nicotinamide adenine dinucleotide phosphate + Succinic semialdehyde <-> 2 proton + Nicotinamide adenine dinucleotide phosphate - reduced + Succinate in the cytoplasm. succinate-semialdehyde dehydrogenase (NADP), reversible (EC 1.2.1.16), encoded by FD32_RS04190 or FD32_RS06890. MetaNetX MNXR4910.

Genes: FD32_RS00515, FD32_RS08120, FD32_RS06750, FD32_RS04190, FD32_RS06890